EMBL GEMs Azotobacter chroococcum NCIMB 8003: Lysine metabolism
Organism: Azotobacter chroococcum NCIMB 8003
16 reactions and 9 genes.
The model file names no subsystems; reactions are grouped by the subsystem or pathway that their identifiers have in BiGG, VMH, KEGG or MetaCyc, so a group may be only a fragment of its pathway.

- L-Lysine + O2 -> CO2 + H+ + H2O + 5-Aminopentanamide in the cytosol. Lysine oxygenase (EC 1.13.12.2), no gene assigned.
- H2O + 5-Aminopentanamide -> 5-Aminopentanoate + Ammonia in the cytosol. APENTAMAH (EC 3.5.1.30), encoded by WP_039802444.1.
- 2-Oxoglutarate + 5-Aminopentanoate <-> L-Glutamate + 5-Oxopentanoate in the cytosol. 5-aminopentanoate:2-oxoglutarate aminotransferase (EC 2.6.1.48), encoded by WP_039801543.1.
- L-Glutamate + 2 Oxoadipate <-> 2-Oxoglutarate + L 2 Aminoadipate in the cytosol. 2 aminoadipate transaminase (EC 2.6.1.39), no gene assigned.
- H2O + NAD+ + 5-Oxopentanoate -> 2 H+ + NADH + Glutarate in the cytosol. Glutarate-semialdehyde:NAD+ oxidoreductase (EC 1.2.1.20), encoded by WP_039801213.1 or ACG10_RS04835 [WP_039805696_1] or WP_082045506.1.
- ATP + CoA + Glutarate -> ADP + Phosphate + Glutaryl-CoA in the cytosol. Glutaryl-CoA synthetase (EC 6.2.1.6), encoded by WP_039803712.1.
- FAD + H+ + Glutaryl-CoA -> Crotonoyl-CoA + CO2 + FADH2 in the cytosol. Glutaryl-CoA dehydrogenase (citosol) (EC 1.3.99.7), encoded by WP_039804153.1.
- L-Lysine <-> D-Lysine in the cytosol. Lysine racemase (EC 5.1.1.9), no gene assigned.
- Pyruvate + D-Lysine <-> D-Alanine + 6-Amino-2-oxohexanoate in the cytosol. D Lysinepyruvate aminotransferase, no gene assigned.
- 6-Amino-2-oxohexanoate <-> H2O + Delta1-Piperideine-2-carboxylate in the cytosol. PPD2CSPp spontaneous cyclization reaction, no gene assigned.
- H+ + NADPH + Delta1-Piperideine-2-carboxylate -> NADP+ + L-Pipecolate in the cytosol. L PipecolateNADP 2 oxidoreductase (EC 1.5.1.21), no gene assigned.
- O2 + L-Pipecolate -> H+ + Hydrogen peroxide + 2,3,4,5-Tetrahydropyridine-2-carboxylate in the cytosol. L Pipecolateoxygen 1 6 oxidoreductase (EC 1.5.3.7), no gene assigned.
- H+ + H2O + 2,3,4,5-Tetrahydropyridine-2-carboxylate <-> L 2 Aminoadipate 6 semialdehyde in the cytosol. AAPSAS (EC 1.2.1.31, 1.4.1.18), no gene assigned.
- H2O + NAD+ + L 2 Aminoadipate 6 semialdehyde -> 2 H+ + NADH + L 2 Aminoadipate in the cytosol. L-aminoadipate-semialdehyde dehydrogenase (NADH) (EC 1.2.1.31), no gene assigned.
- H+ + 2 Oxoadipate + Lipoamide -> CO2 + S-Glutaryldihydrolipoamide in the cytosol. 2 Oxoadipatelipoamde 2 oxidoreductase decarboxylating and acceptor succinylating (EC 1.2.4.2), encoded by WP_039803707.1.
- CoA + S-Glutaryldihydrolipoamide -> Dihydrolipoamide + Glutaryl-CoA in the cytosol. Glutaryl CoAdihydrolipoamide S succinyltransferase (EC 2.3.1.61), encoded by WP_039803705.1.